# Tmem255a
Organism: Rattus norvegicus (translated from human by orthology)
Evidence: text mining, prediction, high-throughput screens or automatic expansion of pathway diagrams; not curated as such by hand
Identifier: F1LQE2

Text-mined or predicted regulation:
1. Transcription factors without a cited paper, each regulates transcription of Tmem255a: A0A8I5ZMQ8, Egr1, Ets1, Fos, Foxa1, Hnf4a, Prdm14, Tfap2c [PAZAR, DoRothEA confidence D]; A0A8I6AEB9 [ReMap, DoRothEA confidence D]